C4 photosynthetic carbon assimilation cycle, PEPCK type

Organism: Saccharum spontaneum
Source: WildsugarcaneCyc enzyme list, placed on PMN pathways by enzyme name (computationally predicted pathway/genome database)

Identifier: PWY-7117
Synonyms: C4 photosynthesis, PEPCK type
Pathway class: Photosynthesis
Expected taxonomic range: Magnoliopsida; Poaceae
Expected taxonomic range: Poaceae
References: PMID 17337522, 8215437, 20188622

Summary (from the reference record of this pathway):
RUBISCO (ribulose bisphosphate carboxylase/oxygenase) has both carboxylase (photosynthetic CO2 fixation) and oxygenase (photorespiration) activities. The carboxylase activity requires high CO2/O2 ratio to fix CO2, whereas the oxygenase activity acts at a decreased CO2/O2 ratio. At the time when RUBISCO first evolved, atmospheric CO2 concentration was very high and favored its carboxylase activity. However, later in evolution, atmospheric O2 began to rise and RUBISCO's oxygenase activity increased while carboxylase activity decreased. At current CO2 levels, photorespiration can reduce photosynthesis by more than 40%. C4 plants have evolved to respond to lowered CO2 level. The C4 photosynthetic carbon assimilation cycle depends on a specific Kranz anatomy to transport CO2 from the mesophyll cells to bundle sheath cells via C4 acids. Once inside the bundle sheath cells, CO2 is released from the C4 acids and thus generates a much higher concentration of CO2 to achieve a suppression of photorespiration and maximization of photosynthesis. There are at least three variations of the C4 photosynthetic carbon assimilation cycle in plants, namely the NADP-ME, NAD-ME, or PEPCK type. The major difference between the NADP- and NAD-ME types is the cosubstrate (NADP v.s. NAD) used by the malic enzyme that releases CO2 from malate. The PEPCK type employs a phosphoenolpyruvate carboxykinase to release CO2 from the C4 acid oxaloacetate (OAA). Depicted here is the PEPCK (phosphoenolpyruvate carboxykinase) variant. Note that the pathway spans two cell types, mesophyll and bundle sheath. The initial CO2 fixation occurs in the mesophyll cells in the form of OAA which is subsequently converted to aspartate. Aspartate enters the bundle sheath cells and is converted to back to OAA. Inside the bundle sheathe cells CO2 is released from OAA by PEPCK. Pyruvate reenters the mesophyll cells and replenishes phosphoenolpyruvate. While not all OAAs initially formed in the mesophyll cells following carbon fixation are converted to aspartate. Some are converted to malate. Malate enters the bundle sheath cells and releases CO2 by a malic enzyme, similar to the NAD-ME C4 pathway. The major reason for a NAD-ME portion of C4 pathway in the PEPCK type is to provide NADH in the bundle sheath cells [PMID 20188622]. NADH can be used for the production of ATP that is required to drive the PEPCK reaction.

Steps:
1. pyruvate + L-glutamate <=> L-alanine + 2-oxoglutarate (EC 2.6.1.2; ALANINE-AMINOTRANSFERASE-RXN)
   no enzyme is linked to this step in the database
   follows step 3
2. L-alanine => L-alanine [out] (TRANS-RXN-399)
   no enzyme is linked to this step in the database
3. 2-oxoglutarate + L-alanine <=> L-glutamate + pyruvate (EC 2.6.1.2; RXN-13698)
   no enzyme is linked to this step in the database
   follows step 1
4. pyruvate + phosphate + ATP <=> H+ + phosphoenolpyruvate + AMP + diphosphate (EC 2.7.9.1; PYRUVATEORTHOPHOSPHATE-DIKINASE-RXN)
   enzyme: pyruvate phosphate dikinase, encoded by SSPON.01G0012980-4D, SSPON.01G0059470-1D, SSPON.01G0012980-2B, SSPON.01G0012990-2B, SSPON.07G0008260-1A, SSPON.07G0008260-2B, SSPON.07G0008260-1P, SSPON.07G0008260-3D, SSPON.01G0012990-1A, SSPON.01G0012980-1T, SSPON.01G0012990-3C
5. phosphoenolpyruvate => phosphoenolpyruvate [out] (TRANS-RXN-400)
   no enzyme is linked to this step in the database
6. phosphoenolpyruvate + hydrogen carbonate => phosphate + oxaloacetate (EC 4.1.1.31; PEPCARBOX-RXN)
   enzyme: phosphoenolpyruvate carboxylase, encoded by SSPON.04G0014380-2C, SSPON.04G0014380-3D, SSPON.03G0018760-1A, SSPON.03G0031100-1B, SSPON.02G0016740-1A, SSPON.03G0018760-2B, SSPON.03G0031100-1T, SSPON.03G0031100-2C, SSPON.02G0016740-1T, SSPON.02G0016740-2B, SSPON.02G0016740-1P, SSPON.06G0007310-1A, SSPON.03G0018760-1T, SSPON.03G0018760-3C, SSPON.03G0044260-1C, SSPON.06G0007310-2B, SSPON.03G0031100-3D, SSPON.08G0020640-1B, SSPON.08G0020640-1P, SSPON.06G0007310-3C, SSPON.03G0018760-4D, SSPON.06G0029640-1C, SSPON.02G0016740-3C, SSPON.06G0007310-4D, SSPON.08G0020640-2D, SSPON.04G0014380-1A, SSPON.02G0016740-4D
   follows step 4
7. oxaloacetate + L-glutamate <=> L-aspartate + 2-oxoglutarate (EC 2.6.1.1; ASPAMINOTRANS-RXN)
   enzyme: aspartate transaminase, encoded by SSPON.04G0014500-3C, SSPON.04G0001470-4D, SSPON.03G0006020-1A, SSPON.04G0014500-4D, SSPON.03G0006020-2B, SSPON.03G0031040-1B, SSPON.07G0023480-1B, SSPON.03G0006020-3C, SSPON.07G0023480-2D, SSPON.08G0016450-1A, SSPON.04G0001470-1A, SSPON.08G0016450-2D, SSPON.04G0014500-1A, SSPON.04G0014500-1P, SSPON.04G0001470-1P, SSPON.04G0001470-2P, SSPON.04G0001470-2B, SSPON.04G0014500-2B, SSPON.04G0001470-3C
   follows step 9
8. L-aspartate => L-aspartate [out] (TRANS-RXN-373)
   no enzyme is linked to this step in the database
9. L-aspartate + 2-oxoglutarate <=> L-glutamate + oxaloacetate (EC 2.6.1.1; RXN-13697)
   no enzyme is linked to this step in the database
   follows step 7
10. H+ + NADPH + oxaloacetate <=> (S)-malate + NADP+ (EC 1.1.1.82; MALATE-DEHYDROGENASE-NADP+-RXN)
   enzyme: malate dehydrogenase (NADP), encoded by SSPON.03G0006680-1A, SSPON.03G0006680-1P, SSPON.03G0007410-1A, SSPON.01G0057150-1D, SSPON.01G0057240-1D, SSPON.03G0022730-1A, SSPON.03G0006750-2B, SSPON.07G0009770-1A, SSPON.07G0011420-1A, SSPON.03G0022730-2B, SSPON.03G0036650-1B, SSPON.07G0009770-2B, SSPON.01G0047290-1B, SSPON.07G0011420-2B, SSPON.07G0009770-1T, SSPON.07G0009770-3C, SSPON.07G0011420-3C, SSPON.05G0039280-1D, SSPON.07G0011420-4D, SSPON.07G0011580-2D, SSPON.03G0044110-1C, SSPON.03G0006680-2D, SSPON.03G0007410-2D, SSPON.06G0028910-1C, SSPON.06G0031020-1C, SSPON.06G0028910-1P, SSPON.06G0028910-2D, SSPON.06G0028910-2P, SSPON.06G0033280-1D, SSPON.02G0056420-1D
   follows step 6
11. (S)-malate => (S)-malate [out] (TRANS-RXN-374)
   no enzyme is linked to this step in the database
12. (S)-malate + NADP+ => pyruvate + CO2 + NADPH (EC 1.1.1.40; MALIC-NADP-RXN)
   enzyme: malate dehydrogenase, encoded by SSPON.03G0006680-1A, SSPON.03G0006680-1P, SSPON.03G0007410-1A, SSPON.03G0010210-1A, SSPON.01G0029050-1A, SSPON.01G0057150-1D, SSPON.01G0057240-1D, SSPON.01G0019480-1P, SSPON.01G0019480-4D, SSPON.03G0022730-1A, SSPON.05G0005800-1A, SSPON.03G0006750-2B, SSPON.02G0007160-1A, SSPON.03G0010210-2B, SSPON.03G0010210-1P, SSPON.07G0009770-1A, SSPON.07G0011420-1A, SSPON.01G0019480-2B, SSPON.01G0043930-1B, SSPON.03G0022730-2B, SSPON.03G0010210-2P, SSPON.03G0036650-1B, SSPON.07G0009770-2B, SSPON.01G0047290-1B, SSPON.07G0011420-2B, SSPON.02G0032270-1A, SSPON.01G0029050-2B, SSPON.03G0010210-3P, SSPON.07G0030160-1C, SSPON.05G0005800-2D, SSPON.07G0009770-1T, SSPON.07G0009770-3C, SSPON.07G0011420-3C, SSPON.03G0010210-3C, SSPON.05G0039280-1D, SSPON.07G0030160-2D, SSPON.07G0011420-4D, SSPON.07G0011580-2D, SSPON.03G0044110-1C, SSPON.06G0021590-1B, SSPON.06G0021590-1P, SSPON.02G0007160-2C, SSPON.02G0007170-2C, SSPON.03G0006680-2D, SSPON.03G0007410-2D, SSPON.06G0028910-1C, SSPON.06G0021590-2C, SSPON.06G0031020-1C, SSPON.06G0021590-3D, SSPON.06G0028910-1P, SSPON.06G0028910-2P, SSPON.02G0032270-2C, SSPON.02G0056420-1D, SSPON.01G0019480-1A, SSPON.02G0032270-3D
   follows step 10
13. oxaloacetate + ATP <=> CO2 + phosphoenolpyruvate + ADP (EC 4.1.1.49; PEPCARBOXYKIN-RXN)
   enzyme: phosphoenolpyruvate carboxykinase (ATP), encoded by SSPON.04G0001030-3D, SSPON.01G0037420-3D, SSPON.01G0037420-1B, SSPON.01G0038800-1B, SSPON.05G0024530-1B, SSPON.07G0015690-1A, SSPON.05G0024530-2C, SSPON.07G0015690-2C, SSPON.05G0024530-3D, SSPON.01G0037420-2C, SSPON.04G0001030-1A, SSPON.01G0016840-1A, SSPON.04G0001030-2C
   follows step 9, 6
14. CO2 + H2O <=> hydrogen carbonate + H+ (EC 4.2.1.1; RXN0-5224)
   enzyme: carbonic anhydrase, encoded by SSPON.04G0010850-3D, SSPON.05G0011990-1A, SSPON.05G0019410-1A, SSPON.02G0012970-1A, SSPON.02G0013420-1A, SSPON.03G0032120-1B, SSPON.03G0032130-1B, SSPON.05G0011990-2B, SSPON.05G0019410-2B, SSPON.05G0011990-3C, SSPON.05G0019410-3C, SSPON.02G0012970-2B, SSPON.05G0011990-4D, SSPON.02G0013420-2B, SSPON.05G0019410-4D, SSPON.03G0032130-2C, SSPON.06G0004890-1A, SSPON.06G0004920-1A, SSPON.06G0004890-2B, SSPON.06G0021270-1B, SSPON.06G0021280-1B, SSPON.06G0021300-1B, SSPON.06G0021320-1B, SSPON.06G0004890-1P, SSPON.06G0004890-3C, SSPON.02G0013420-3C, SSPON.06G0021270-2C, SSPON.06G0021280-2C, SSPON.06G0021320-2C, SSPON.03G0032120-3D, SSPON.06G0004890-4D, SSPON.06G0021270-3D, SSPON.06G0021320-1P, SSPON.06G0021320-3D, SSPON.06G0033380-1D, SSPON.04G0010850-1A, SSPON.04G0010850-2B
   follows step 12

Genes (164): SSPON.01G0012980-4D, SSPON.01G0059470-1D, SSPON.01G0012980-2B, SSPON.01G0012990-2B, SSPON.07G0008260-1A, SSPON.07G0008260-2B, SSPON.07G0008260-1P, SSPON.07G0008260-3D, SSPON.01G0012990-1A, SSPON.01G0012980-1T, SSPON.01G0012990-3C, SSPON.04G0014380-2C, SSPON.04G0014380-3D, SSPON.03G0018760-1A, SSPON.03G0031100-1B, SSPON.02G0016740-1A, SSPON.03G0018760-2B, SSPON.03G0031100-1T, SSPON.03G0031100-2C, SSPON.02G0016740-1T, SSPON.02G0016740-2B, SSPON.02G0016740-1P, SSPON.06G0007310-1A, SSPON.03G0018760-1T, SSPON.03G0018760-3C, SSPON.03G0044260-1C, SSPON.06G0007310-2B, SSPON.03G0031100-3D, SSPON.08G0020640-1B, SSPON.08G0020640-1P, SSPON.06G0007310-3C, SSPON.03G0018760-4D, SSPON.06G0029640-1C, SSPON.02G0016740-3C, SSPON.06G0007310-4D, SSPON.08G0020640-2D, SSPON.04G0014380-1A, SSPON.02G0016740-4D, SSPON.04G0014500-3C, SSPON.04G0001470-4D, SSPON.03G0006020-1A, SSPON.04G0014500-4D, SSPON.03G0006020-2B, SSPON.03G0031040-1B, SSPON.07G0023480-1B, SSPON.03G0006020-3C, SSPON.07G0023480-2D, SSPON.08G0016450-1A, SSPON.04G0001470-1A, SSPON.08G0016450-2D, SSPON.04G0014500-1A, SSPON.04G0014500-1P, SSPON.04G0001470-1P, SSPON.04G0001470-2P, SSPON.04G0001470-2B, SSPON.04G0014500-2B, SSPON.04G0001470-3C, SSPON.03G0006680-1A, SSPON.03G0006680-1P, SSPON.03G0007410-1A, SSPON.01G0057150-1D, SSPON.01G0057240-1D, SSPON.03G0022730-1A, SSPON.03G0006750-2B, SSPON.07G0009770-1A, SSPON.07G0011420-1A, SSPON.03G0022730-2B, SSPON.03G0036650-1B, SSPON.07G0009770-2B, SSPON.01G0047290-1B, SSPON.07G0011420-2B, SSPON.07G0009770-1T, SSPON.07G0009770-3C, SSPON.07G0011420-3C, SSPON.05G0039280-1D, SSPON.07G0011420-4D, SSPON.07G0011580-2D, SSPON.03G0044110-1C, SSPON.03G0006680-2D, SSPON.03G0007410-2D, SSPON.06G0028910-1C, SSPON.06G0031020-1C, SSPON.06G0028910-1P, SSPON.06G0028910-2D, SSPON.06G0028910-2P, SSPON.06G0033280-1D, SSPON.02G0056420-1D, SSPON.03G0010210-1A, SSPON.01G0029050-1A, SSPON.01G0019480-1P, SSPON.01G0019480-4D, SSPON.05G0005800-1A, SSPON.02G0007160-1A, SSPON.03G0010210-2B, SSPON.03G0010210-1P, SSPON.01G0019480-2B, SSPON.01G0043930-1B, SSPON.03G0010210-2P, SSPON.02G0032270-1A, SSPON.01G0029050-2B, SSPON.03G0010210-3P, SSPON.07G0030160-1C, SSPON.05G0005800-2D, SSPON.03G0010210-3C, SSPON.07G0030160-2D, SSPON.06G0021590-1B, SSPON.06G0021590-1P, SSPON.02G0007160-2C, SSPON.02G0007170-2C, SSPON.06G0021590-2C, SSPON.06G0021590-3D, SSPON.02G0032270-2C, SSPON.01G0019480-1A, SSPON.02G0032270-3D, SSPON.04G0001030-3D, SSPON.01G0037420-3D, SSPON.01G0037420-1B, SSPON.01G0038800-1B, SSPON.05G0024530-1B, SSPON.07G0015690-1A, SSPON.05G0024530-2C, SSPON.07G0015690-2C, SSPON.05G0024530-3D, SSPON.01G0037420-2C, SSPON.04G0001030-1A, SSPON.01G0016840-1A, SSPON.04G0001030-2C, SSPON.04G0010850-3D, SSPON.05G0011990-1A, SSPON.05G0019410-1A, SSPON.02G0012970-1A, SSPON.02G0013420-1A, SSPON.03G0032120-1B, SSPON.03G0032130-1B, SSPON.05G0011990-2B, SSPON.05G0019410-2B, SSPON.05G0011990-3C, SSPON.05G0019410-3C, SSPON.02G0012970-2B, SSPON.05G0011990-4D, SSPON.02G0013420-2B, SSPON.05G0019410-4D, SSPON.03G0032130-2C, SSPON.06G0004890-1A, SSPON.06G0004920-1A, SSPON.06G0004890-2B, SSPON.06G0021270-1B, SSPON.06G0021280-1B, SSPON.06G0021300-1B, SSPON.06G0021320-1B, SSPON.06G0004890-1P, SSPON.06G0004890-3C, SSPON.02G0013420-3C, SSPON.06G0021270-2C, SSPON.06G0021280-2C, SSPON.06G0021320-2C, SSPON.03G0032120-3D, SSPON.06G0004890-4D, SSPON.06G0021270-3D, SSPON.06G0021320-1P, SSPON.06G0021320-3D, SSPON.06G0033380-1D, SSPON.04G0010850-1A, SSPON.04G0010850-2B
